Tetrahydrofolate biosynthesis in Rothia nasimurium

Class: Cofactor biosynthesis. Proteins placed by automatic annotation (unreviewed entries).

Sub-pathway: 2-amino-4-hydroxy-6-hydroxymethyl-7,8-dihydropteridine diphosphate from 7,8-dihydroneopterin triphosphate
Step 3 of 4: dihydroneopterin aldolase (EC 4.1.2.25). Genes: A7979_04610 (A0A1Y1RP24)
  7,8-dihydroneopterin = 6-hydroxymethyl-7,8-dihydropterin + glycolaldehyde [RHEA:10540]
Step 4 of 4: 2-amino-4-hydroxy-6-hydroxymethyldihydropteridine diphosphokinase (EC 2.7.6.3). Genes: A7979_04605 (A0A1Y1RP02)
  6-hydroxymethyl-7,8-dihydropterin + ATP = (7,8-dihydropterin-6-yl)methyl diphosphate + AMP + H(+) [RHEA:11412]

Sub-pathway: 7,8-dihydrofolate from 2-amino-4-hydroxy-6-hydroxymethyl-7,8-dihydropteridine diphosphate and 4-aminobenzoate
Step 1 of 2: dihydropteroate synthase (EC 2.5.1.15). Genes: A7979_04615 (A0A1Y1RP44)
  (7,8-dihydropterin-6-yl)methyl diphosphate + 4-aminobenzoate = 7,8-dihydropteroate + diphosphate [RHEA:19949]

Not placed at a step:
Other members. Genes: A7979_10150 (A0A1Y1RSV7)
